Organism: Psychrobacter luti. Proteins placed by automatic annotation (unreviewed entries).

Sub-pathway: 7,8-diaminononanoate from 8-amino-7-oxononanoate (SAM route)
Step 1 of 1: adenosylmethionine--8-amino-7-oxononanoate transaminase (EC 2.6.1.62). Genes: bioA (FHS24_001333, A0A839TBH2)
  (8S)-8-amino-7-oxononanoate + S-adenosyl-L-methionine = S-adenosyl-4-methylsulfanyl-2-oxobutanoate + (7R,8S)-7,8-diammoniononanoate [RHEA:16861]

Sub-pathway: biotin from 7,8-diaminononanoate
Step 1 of 2: dethiobiotin synthase (EC 6.3.3.3). Genes: bioD (FHS24_001334, A0A839TH20)
  (7R,8S)-7,8-diammoniononanoate + CO2 + ATP = (4R,5S)-dethiobiotin + ADP + phosphate + 3 H(+) [RHEA:15805]
  (7R,8S)-8-amino-7-(carboxyamino)nonanoate + ATP = (4R,5S)-dethiobiotin + ADP + phosphate + H(+) [RHEA:63684]
Step 2 of 2: biotin synthase (EC 2.8.1.6). Genes: bioB (FHS24_001439, A0A839TBR9)
  (4R,5S)-dethiobiotin + (sulfur carrier)-SH + 2 reduced [2Fe-2S]-[ferredoxin] + 2 S-adenosyl-L-methionine = (sulfur carrier)-H + biotin + 2 5'-deoxyadenosine + 2 L-methionine + 2 oxidized [2Fe-2S]-[ferredoxin] [RHEA:22060]

Pathway: biotin biosynthesis (cofactor biosynthesis) in Psychrobacter luti.
